Ether lipid metabolism - Shewanella spartinae
KEGG pathway sspa00565
Organism: Shewanella spartinae (Prokaryotes > Bacteria > other Gammaproteobacteria > Shewanella)
The steps and any description are KEGG's general ones. This genome's genes are matched to them by orthology.
Class: Metabolism > Lipid metabolism

Reactions:
- O-1-Alk-1-enyl-2-acyl-sn-glycero-3-phosphoethanolamine => 1-(1-Alkenyl)-sn-glycero-3-phosphoethanolamine. O-1-Alk-1-enyl-2-acyl-sn-glycero-3-phosphoethanolamine + H2O <=> 1-(1-Alkenyl)-sn-glycero-3-phosphoethanolamine + Carboxylate (R07379, EC 3.1.1.4). Catalysed by phospholipase A1/A2: K0I31_03415.
- 1-Radyl-2-acyl-sn-glycero-3-phosphocholine => 1-Organyl-2-lyso-sn-glycero-3-phosphocholine. 1-Radyl-2-acyl-sn-glycero-3-phosphocholine + H2O <=> 1-Organyl-2-lyso-sn-glycero-3-phosphocholine + Carboxylate (R07387, EC 3.1.1.4). Catalysed by phospholipase A1/A2: K0I31_03415.
